Pathway: beta-Alanine metabolism - Jeongeupia sp. HS-3
KEGG pathway jes00410
Organism: Jeongeupia sp. HS-3 (Prokaryotes > Bacteria > Betaproteobacteria > Jeongeupia)
Genes are placed on KEGG's reference pathway by orthology. The organism may not use every step.
Class: Metabolism > Metabolism of other amino acids

Reactions:
  beta-Alanine <=> 3-Oxopropanoate. beta-Alanine + 2-Oxoglutarate <=> 3-Oxopropanoate + L-Glutamate (R00908, EC 2.6.1.19). Catalysed by 4-aminobutyrate aminotransferase: gabT (JHS3_24170).
  beta-Alanine => Pantothenate. ATP + (R)-Pantoate + beta-Alanine <=> AMP + Diphosphate + Pantothenate (R02473, EC 6.3.2.1). Catalysed by pantoate--beta-alanine ligase: panC (JHS3_20790).
  L-Aspartate => beta-Alanine. L-Aspartate <=> beta-Alanine + CO2 (R00489, EC 4.1.1.11). Catalysed by aspartate 1-decarboxylase: panD (JHS3_31480).
